One subsystem of EMBL GEMs Syntrophomonas zehnderi OL 4, a genome-scale metabolic model of Syntrophomonas zehnderi OL 4: 3 reactions and 2 genes.
The model file names no subsystems; reactions are grouped by the subsystem or pathway that their identifiers have in BiGG, VMH, KEGG or MetaCyc, so a group may be only a fragment of its pathway.

- Acetyl-CoA + H2O + 2,3,4,5-Tetrahydrodipicolinate -> Coenzyme A + N-Acetyl-L-2-amino-6-oxopimelate in the cytosol. L-2,3,4,5-tetrahydrodipicolinate N2-acetyltransferase (EC 2.3.1.89), encoded by WP_046495429.1.
- L-Glutamate + N-Acetyl-L-2-amino-6-oxopimelate <-> 2-Oxoglutarate + N6-Acetyl-LL-2,6-diaminoheptanedioate in the cytosol. E N-acetyl-L,L-diaminopimelate aminotransferase (EC 2.6.1.-), encoded by WP_046495043.1.
- H2O + N6-Acetyl-LL-2,6-diaminoheptanedioate <-> LL-2,6-Diaminoheptanedioate + Acetate in the cytosol. N-acetyl-L,L-diaminopimelate deacetylase (EC 3.5.1.47), no gene assigned.

Subsystem: Lysine biosynthesis